EMBL GEMs Myroides injenensis M09 0166, a genome-scale metabolic model of Myroides injenensis M09 0166: subsystems with one or two reactions
The model file names no subsystems; reactions are grouped by the subsystem or pathway that their identifiers have in BiGG, VMH, KEGG or MetaCyc, so a group may be only a fragment of its pathway.

- 2-Oxoglutarate + H+ + Isochorismate => 2-Succinyl-6-hydroxy-2,4-cyclohexadiene-1-carboxylate + CO2 + Pyruvate in the cytosol. 2 succinyl 6 hydroxy 2 4 cyclohexadiene 1 carboxylate synthase (EC 2.2.1.9, 2.5.1.64, 4.1.1.71), encoded by WP_010254902.1.
Subsystem: Ubiquinone and other terpenoid-quinone biosynthesis

- (R)-3-Hydroxydodecanoyl-[acyl-carrier protein] + CoA <=> Acyl carrier protein + (R)-3-Hydroxydodecanoyl-CoA in the cytosol. 3 Hydroxyacyl ACPCoA Transacylase, no gene assigned.
- 3-Oxododecanoyl-CoA + H+ + NADPH <=> NADP+ + (R)-3-Hydroxydodecanoyl-CoA in the cytosol. R  Hydroxyacyl CoANADP oxidoreductase, no gene assigned.
Subsystem: PHAs Metabolism

- N-Acetyl-D-glucosamine 6-phosphate <=> N-Acetyl-D-glucosamine 1-phosphate in the cytosol. Phosphoacetylglucosamine mutase (EC 5.4.2.3), no gene assigned.
Subsystem: Aminosugars metabolism

- DAMP + DATP <=> 2 DADP in the cytosol. Adenylate kinase (d form), encoded by WP_010251433.1.
Subsystem: Nucleotides

- 5-amino-1-(5-phospho-D-ribosyl)imidazole + CO2 <=> 5-amino-1-(5-phospho-D-ribosyl)imidazole-4-carboxylate + H+ in the cytosol. Phosphoribosylaminoimidazole carboxylase (EC 4.1.1.21), encoded by WP_010251437.1 and WP_010251439.1.
Subsystem: IMP Biosynthesis

- NAD+ + Dihydrolipoamide => H+ + NADH + Lipoamide in the cytosol. Pyruvate dehydrogenase (dihydrolipoamide dehydrogenase) reversible (EC 1.8.1.4), encoded by WP_010253060.1 or WP_010255255.1.
- 2-Oxoglutarate + H+ + Lipoamide <=> CO2 + S Succinyldihydrolipoamide in the cytosol. Oxoglutarate dehydrogenase (lipoamide) (EC 1.2.4.2), encoded by WP_010249283.1.
Subsystem: TCA cycle

- 2-Oxoglutarate + D-Alanine <=> D-Glutamate + Pyruvate in the cytosol. D-alanine transaminase (EC 2.6.1.21), no gene assigned.
Subsystem: Stickland Reaction

- D-Glyceraldehyde + H+ + NADPH => Glycerol + NADP+ in the cytosol. Alcohol dehydrogenase  glycerol  NADP (EC 1.1.1.72), encoded by WP_010255720.1.
Subsystem: Glycerolipid metabolism

- Chorismate + Ammonium => Anthranilate + H+ + H2O + Pyruvate in the cytosol. Anthranilate synthase 2 (EC 4.1.3.27), encoded by WP_010251595.1 and WP_010256214.1.
Subsystem: Phenylalanine, tyrosine and tryptophan biosynthesis

- L-Arabinose + H+ + NADPH <=> NADP+ + L Arabinitol in the cytosol. Arabinose reductase (EC 1.1.1.2, 1.1.1.21), encoded by WP_026038882.1.
- H2O + Formamide => Formate + Ammonium in the cytosol. FORAMD (EC 3.5.1.49), no gene assigned.
Subsystem: Carbohydrates and related molecules

- NAD+ + R R 2 3 Butanediol <=> H+ + NADH + R Acetoin in the cytosol. R R  butanediol dehydrogenase (EC 1.1.1.4), encoded by WP_010253300.1.
- CO2 + H2O <=> H+ + Bicarbonate in the cytosol. HCO3 equilibration reaction (EC 4.2.1.1), encoded by WP_010253317.1 or WP_010253320.1 or WP_026038855.1 (can also be spontaneous).
Subsystem: Butanoate metabolism

- 4 H+ [cytosol] + 0.5 O2 [cytosol] + Menaquinol 7 [cytosol] => H2O [cytosol] + 4 H+ [extracellular space] + Menaquinone 7 [cytosol]. Menauinol oxidase  72 protons, no gene assigned.
- H+ + NADH + Menaquinone 7 => NAD+ + Menaquinol 7 in the cytosol. NADH dehydrogenase  Menaquinone 7  no proton, encoded by WP_026038688.1.
Subsystem: Membrane bioenergetics

- ATP + Deoxyadenosine => ADP + DAMP + H+ in the cytosol. Deoxyadenosine kinase (EC 2.7.1.76), encoded by WP_010249612.1.
- ATP + Deoxyguanosine => ADP + DGMP + H+ in the cytosol. Deoxyguanosine kinase (EC 2.7.1.113, 2.7.1.145, 2.7.1.74), encoded by WP_010255649.1.
Subsystem: Purine metabolism

- Dihydroneopterin => Glycolaldehyde + 2 Amino 4 hydroxy 6 hydroxymethyl 7 8 dihydropteridine in the cytosol. Dihydroneopterin aldolase, encoded by WP_010250398.1.
- Chorismate + Ammonium => 4-amino-4-deoxychorismate + H2O in the cytosol. PABB (EC 2.6.1.85), encoded by WP_010256211.1.
Subsystem: Folate biosynthesis

- GTP + 3 H2O => Formate + 2 H+ + Diphosphate + 2 5 Diamino 6 hydroxy 4 5 phosphoribosylamino pyrimidine in the cytosol. GTP cyclohydrolase II, encoded by WP_010255010.1.
- H+ + H2O + 2 5 Diamino 6 hydroxy 4 5 phosphoribosylamino pyrimidine => 5-Amino-6-(5'-phosphoribosylamino)uracil + Ammonium in the cytosol. Diaminohydroxyphosphoribosylaminopyrimidine deaminase, encoded by WP_010253000.1.
Subsystem: Riboflavin metabolism

- H+ + NADH + 6,7-Dihydrobiopterin => NAD+ + Tetrahydrobiopterin in the cytosol. 6,7-dihydropteridine reductase (EC 1.5.1.34), encoded by WP_010252603.1.
Subsystem: Tetrahydrobiopterin

- Farnesyl diphosphate + 7 Isopentenyl diphosphate => 7 Diphosphate + All trans Decaprenyl diphosphate in the cytosol. Decaprenyl synthase (EC 2.5.1.91), no gene assigned.
- Isopentenyl diphosphate + All trans Decaprenyl diphosphate => Diphosphate + Undecaprenyl diphosphate in the cytosol. Undecaprenyl-diphosphate synthase, encoded by WP_010254962.1.
Subsystem: Polyprenyl Metabolism

- Dodecanoate (n-C12:0) + 3 H+ + Malonyl-CoA + 2 NADPH => CO2 + CoA + H2O + 2 NADP+ + Tetradecanoate (n-C14:0) in the cytosol. Fatty acid synthase  n C140 (EC 2.3.1.85), no gene assigned.
- ATP + 7 CoA + 6 FAD + 6 H2O + 6 NAD+ + Tetradecanoate (n-C14:0) => 7 Acetyl-CoA + AMP + 6 FADH2 + 6 H+ + 6 NADH + Diphosphate in the cytosol. Fatty acid oxidation (tetradecanoate), no gene assigned.
Subsystem: Fatty Acid Metabolism

- Formate [cytosol] + 2 Ferricytochrome c6 [periplasm] => CO2 [cytosol] + H+ [cytosol] + 2 Ferrocytochrome c6 [periplasm]. Formate Dehydrogenase (ferrocytochrome c6) (periplasm), no gene assigned.
- Glycolate + O2 => Glyoxylate + Hydrogen peroxide in the cytosol. Glycolate oxidase (EC 1.1.3.15), no gene assigned.
Subsystem: Glyoxylate and dicarboxylate metabolism

- 5,6,7,8-Tetrahydrofolate + S Aminomethyldihydrolipoylprotein => 5,10-Methylenetetrahydrofolate + Ammonium + Dihydrolipolprotein in the cytosol. Glycine cleavage complex (EC 2.1.2.10), encoded by WP_010251007.1 or (WP_010251007.1 and WP_010251953.1).
Subsystem: One carbon pool by folate

- 5 L Glutamyl L alanine => L-Alanine + 5-Oxoproline in the cytosol. GGLUCT2, no gene assigned.
Subsystem: Membrane Metabolism

- H2O + Tryptophanyl-beta-D-glucuronide => D-Glucuronate + H+ + L-Tryptophan in the cytosol. Beta-glucuronidase (tryptophanyl), no gene assigned.
- L-Tryptophan + UDP-D-glucuronate <=> UDP + Tryptophanyl-beta-D-glucuronide in the cytosol. Glucuronosyltransferase (tryptophanyl), no gene assigned.
Subsystem: Galactose metabolism

- 2 Glyoxylate + H+ => 2-Hydroxy-3-oxopropanoate + CO2 in the cytosol. Glyoxalate carboligase (EC 4.1.1.47), no gene assigned.
- Glyoxylate + H+ + NADH => Glycolate + NAD+ in the cytosol. Glycolate dehydrogenase (NAD) (EC 1.1.1.79), encoded by WP_010254429.1.
Subsystem: Glyoxylate Metabolism

- (R)-S-Lactoylglutathione <=> Reduced glutathione + Methylglyoxal in the cytosol. Glyoxalase I; Ni-dependent (EC 4.4.1.5), encoded by WP_081498615.1.
Subsystem: Calvin cycle/Pentose phosphate pathway

- 2 Reduced glutathione + Hydrogen peroxide => Oxidized glutathione + 2 H2O in the cytosol. Glutathione peridoxase (EC 1.11.1.9), encoded by WP_010254903.1.
- ATP + 2 H2O + 5-Oxoproline => ADP + L-Glutamate + H+ + Phosphate in the cytosol. 5-Oxoproline amidohydrolase (ATP-hydrolysing) (ir) (EC 3.5.2.9), no gene assigned.
Subsystem: Glutathione metabolism

- L-Alanine + Reduced glutathione => Cys-Gly + 5 L Glutamyl L alanine in the cytosol. G glutamyltransferase (EC 2.3.2.2), encoded by WP_010254331.1.
Subsystem: Other Amino Acid Metabolism

- Hydroxymethylglutaryl CoA => Acetoacetate + Acetyl-CoA in the cytosol. Hydroxymethylglutaryl-CoA lyase (EC 4.1.3.4), encoded by WP_010255832.1.
Subsystem: Terpenoid backbone biosynthesis

- Acetyl-CoA + 20 H+ + 7 Malonyl-CoA + 14 NADPH => 7 CO2 + 8 CoA + 6 H2O + Hexadecanoate (n-C16:0) + 14 NADP+ in the cytosol. B-ketoacyl synthetase (palmitate, n-C16:0) (EC 2.3.1.85), encoded by WP_010252384.1 and WP_010256499.1.
Subsystem: Fatty acid elongation

- Potassium [cytosol] + H+ [extracellular space] => H+ [cytosol] + Potassium [extracellular space]. Potassium transport out via proton antiport, encoded by WP_010251416.1 or WP_010251418.1 or WP_010251422.1 or WP_010251425.1 or WP_010251429.1 or WP_026038757.1.
Subsystem: Channel-type facilitator

- ATP [cytosol] + H2O [cytosol] + L-Lysine [extracellular space] => ADP [cytosol] + H+ [cytosol] + L-Lysine [cytosol] + Phosphate [cytosol]. L-lysine transport via ABC system (EC 3.6.3.21), encoded by WP_036495751.1.
Subsystem: ATP-driven transport

- H+ + Nicotinate + 5-Phospho-alpha-D-ribose 1-diphosphate => Nicotinate D-ribonucleotide + Diphosphate in the cytosol. NAPRTase (EC 2.4.2.11), encoded by WP_010250966.1.
Subsystem: Nicotinate and nicotinamide metabolism

- H+ + Ammonia <=> Ammonium in the cytosol. Ammomnium proton dissociation, spontaneous (no gene).
Subsystem: Other

- ATP + H2O => ADP + H+ + Phosphate in the cytosol. Nucleoside-triphosphatase (ATP) (EC 3.6.4.9), encoded by WP_010249622.1 or WP_010253418.1 or WP_010254823.1.
- ATP + H2O => ADP + H+ + Phosphate in the cytosol. ATP maintenance requirement (EC 3.6.1.15, 3.6.1.3, 3.6.1.5), spontaneous (no gene).
Subsystem: Biomass and maintenance functions

- Nitrate + Reduced thioredoxin => H2O + Nitrite + Oxidized thioredoxin in the cytosol. NTRARz, encoded by WP_010254994.1.
Subsystem: Nitrite metabolism

- H+ + Pyruvate + Lipoamide => CO2 + S-Acetyldihydrolipoamide in the cytosol. Pyruvate dehydrogenase (lipoamide) (EC 1.2.4.1), encoded by WP_010255255.1.
- CoA + S-Acetyldihydrolipoamide <=> Acetyl-CoA + Dihydrolipoamide in the cytosol. Pyruvate dehydrogenase (dihydrolipoamide) reversible (EC 2.3.1.12), no gene assigned.
Subsystem: Gluconeogenesis

- O2 + L-Phenylalanine + Tetrahydrobiopterin => H2O + L-Tyrosine + 6,7-Dihydrobiopterin in the cytosol. L-Phenylalanine,tetrahydrobiopterin:oxygen oxidoreductase (4-hydroxylating) Phenylalanine, tyrosine and tryptophan biosynthesis EC:1.14.16.1, encoded by WP_010255894.1.
Subsystem: Homogentisate Pathway

- ATP + Bicarbonate + Propanoyl-CoA => ADP + H+ + (S)-Methylmalonyl-CoA + Phosphate in the cytosol. Propionyl-CoA carboxylase (EC 6.4.1.3), encoded by WP_010250881.1 or (WP_010250878.1 and WP_010250881.1).
Subsystem: Propanoate metabolism

- ATP + Diphosphate => ADP + Inorganic triphosphate in the cytosol. Polyphosphate kinase, encoded by WP_010252498.1 or WP_026038695.1.
- ATP + Phosphate => ADP + Diphosphate in the cytosol. Polyphosphate kinase, encoded by WP_010252498.1 or WP_026038695.1.
Subsystem: Respiration

- O2 + Pyridoxine => Hydrogen peroxide + Pyridoxal in the cytosol. Pyridoxine oxidase (EC 1.4.3.5), encoded by WP_010255586.1.
Subsystem: Vitamin B6 metabolism

- ATP + D-Ribulose => ADP + H+ + D-Ribulose 5-phosphate in the cytosol. RBK Dr (EC 2.7.1.16, 2.7.1.47), no gene assigned.
Subsystem: Pentose and glucuronate interconversions

- NAD+ + D-Sorbitol => D-Fructose + H+ + NADH in the cytosol. D sorbitol dehydrogenase  D fructose producing (EC 1.1.1.15), encoded by WP_010254947.1.
Subsystem: Fructose and mannose metabolism

- H+ [extracellular space] + D-Sorbitol [extracellular space] => H+ [cytosol] + D-Sorbitol [cytosol]. D sorbitol transport in via proton symport, no gene assigned.
Subsystem: Secondary transporters

- Pyruvate + L-Serine <=> L-Alanine + Hydroxypyruvate in the cytosol. Serine-pyruvate aminotransferase (EC 2.6.1.51), no gene assigned.
Subsystem: Alanine, aspartate and glutamate metabolism

- Succinate [cytosol] + Fumarate [extracellular space] <=> Fumarate [cytosol] + Succinate [extracellular space]. Succinate:fumarate antiporter, encoded by WP_010255366.1.
Subsystem: FUM transport

- DTDP-L-rhamnose + NADP+ <=> DTDP-4-dehydro-6-deoxy-L-mannose + H+ + NADPH in the cytosol. DTDP-4-dehydrorhamnose reductase (EC 1.1.1.133), encoded by WP_010250433.1.
Subsystem: Lipopolysaccharide biosynthesis

- Hydrogen peroxide + Reduced thioredoxin => 2 H2O + Oxidized thioredoxin in the cytosol. Hydrogen peroxide reductase (thioredoxin) (EC 1.11.1.16), encoded by (WP_010249982.1 and WP_010252452.1) or (WP_010250689.1 and WP_010252452.1).
Subsystem: Cofactor and Prosthetic Group Metabolism

- H2O + Thiamin => 4-Amino-5-hydroxymethyl-2-methylpyrimidine + 4-Methyl-5-(2-hydroxyethyl)-thiazole + H+ in the cytosol. Thiaminase (EC 3.5.99.2), encoded by WP_081498646.1.
Subsystem: Thiamine metabolism

- 2-Oxoglutarate + L-Tryptophan <=> L-Glutamate + Indolepyruvate in the cytosol. Tryptophan transaminase (EC 2.6.1.27), encoded by WP_010250313.1 or WP_010252877.1.
Subsystem: Tryptophan metabolism

- H2O + UDP-N-acetyl-D-glucosamine => N-Acetyl-D-mannosamine + H+ + UDP in the cytosol. UDP-N-acetyl-D-glucosamine 2-epimerase (Hydrolysis) (EC 5.1.3.7), encoded by WP_010250435.1.
Subsystem: Aminosugar metabolism